Proline biosynthesis in Flammeovirga MY04

Genome GCF_001682195.2 (Bacteroidota); 3 of 4 orthologous groups present.

- ProB, Glutamate 5-kinase (COG0263; EC 2.7.2.11): MY04_RS24510 (WP_066215227.1, 255 aa)
  L-glutamate + ATP = L-glutamyl 5-phosphate + ADP
- ProA, Gamma-glutamyl phosphate reductase (COG0014; EC 1.2.1.41): MY04_RS24505 (WP_066215225.1, 397 aa)
  L-glutamate 5-semialdehyde + phosphate + NADP(+) = L-glutamyl 5-phosphate + NADPH + H(+)
- ProC, Pyrroline-5-carboxylate reductase (COG0345; EC 1.5.1.2): MY04_RS17165 (WP_066211678.1, 272 aa)
  (1) L-proline + NAD(+) = (S)-1-pyrroline-5-carboxylate + NADH + 2 H(+). (2) L-proline + NADP(+) = (S)-1-pyrroline-5-carboxylate + NADPH + 2 H(+)
Not found in this genome: OCDMu (COG2423)
